MapMan bin: Protein modification > cysteine disulfide formation > endoplasmic reticulum
Species: Saccharum spontaneum
Database: MapMan bin assignment (PLAZA 5.0)
Identifier: 18.12.1
Parent bin: Protein modification > cysteine disulfide formation
Child terms with annotated genes: Protein modification > cysteine disulfide formation > endoplasmic reticulum > thiol-disulfide oxidoreductase (ERO) (2); Protein modification > cysteine disulfide formation > endoplasmic reticulum > protein disulfide isomerase (PDI-M) (3); Protein modification > cysteine disulfide formation > endoplasmic reticulum > protein disulfide isomerase (PDI-B) (9); Protein modification > cysteine disulfide formation > endoplasmic reticulum > protein disulfide isomerase (PDI-L) (7); Protein modification > cysteine disulfide formation > endoplasmic reticulum > protein disulfide isomerase (PDI-A) (13); Protein modification > cysteine disulfide formation > endoplasmic reticulum > protein disulfide isomerase (PDI-S) (9)

Protein modification > cysteine disulfide formation > endoplasmic reticulum > thiol-disulfide oxidoreductase (ERO) (2):
- Sspon.01G0046650-1B
- Sspon.01G0046650-2D

Protein modification > cysteine disulfide formation > endoplasmic reticulum > protein disulfide isomerase (PDI-M) (3):
Sspon.02G0013570-2B Sspon.02G0013570-1A Sspon.02G0013570-3D

Protein modification > cysteine disulfide formation > endoplasmic reticulum > protein disulfide isomerase (PDI-B) (9):
- Sspon.05G0011220-1P
- Sspon.04G0010490-2B
- Sspon.05G0011220-1A
- Sspon.05G0011220-3D
- Sspon.05G0011220-2C
- Sspon.04G0010490-3C
- Sspon.05G0032900-1C
- Sspon.04G0010490-1A
- Sspon.04G0010490-4D

Protein modification > cysteine disulfide formation > endoplasmic reticulum > protein disulfide isomerase (PDI-L) (7):
Sspon.05G0017460-4D, Sspon.08G0014060-1A, Sspon.05G0011060-1A, Sspon.04G0021200-1A, Sspon.08G0014060-2B, Sspon.05G0017460-1A, Sspon.05G0038140-1D

Protein modification > cysteine disulfide formation > endoplasmic reticulum > protein disulfide isomerase (PDI-A) (13):
Sspon.03G0014720-5P, Sspon.02G0013570-1A, Sspon.01G0037790-1B, Sspon.01G0037790-1P, Sspon.03G0014720-4D, Sspon.01G0037790-2C, Sspon.03G0014720-4P, Sspon.03G0014720-3P, Sspon.03G0014720-2B, Sspon.02G0013570-3D, Sspon.03G0014720-1P, Sspon.03G0014720-2P, Sspon.03G0014720-1A

Protein modification > cysteine disulfide formation > endoplasmic reticulum > protein disulfide isomerase (PDI-S) (9):
Sspon.03G0014720-1A Sspon.03G0014720-1P Sspon.03G0014720-2B Sspon.03G0014720-2P Sspon.03G0014720-3C Sspon.03G0014720-3P Sspon.03G0014720-4D Sspon.03G0014720-4P Sspon.03G0014720-5P
